Sulfur metabolism in Ophiophagus hannah

Class: Energy metabolism. Proteins placed by automatic annotation (unreviewed entries).

Member: sulfite oxidase (EC 1.8.3.1). Genes: SUOX (L345_00051, V8PJT7)
  sulfite + O2 + H2O = sulfate + H2O2 [RHEA:24600]
